Organism: Duganella guangzhouensis. Proteins placed by automatic annotation (unreviewed entries).

Other members. Genes: xapA (GJ699_16290, A0A6I2L3X5)

Pathway: purine nucleoside salvage (purine metabolism) in Duganella guangzhouensis.
